KBase model GCF_000012285.1: genome-scale metabolic model of Sulfolobus acidocaldarius DSM 639

The model has 841 reactions, 851 metabolites and 436 genes. Metabolites by compartment: cytosol 793, extracellular space 58.
The model file names no subsystems; reactions are grouped by the subsystem or pathway that their identifiers have in BiGG, VMH, KEGG or MetaCyc, so a group may be only a fragment of its pathway.

Subsystems (reactions, genes):
- Reactions with no subsystem: 157, 77
- Exchange and demand reactions: 61, 0
- Transport: 46, 23
- Purine metabolism: 37, 24
- Pyrimidine metabolism: 29, 20
- Porphyrin and chlorophyll metabolism: 27, 15
- Fatty acid elongation: 18, 15
- Phenylalanine, tyrosine and tryptophan biosynthesis: 18, 16
- Lipopolysaccharide biosynthesis: 18, 0
- Glycine, serine and threonine metabolism: 17, 22
- Glycolysis / Gluconeogenesis: 17, 32
- Glycerophospholipid metabolism: 14, 2
- Alanine, aspartate and glutamate metabolism: 13, 15
- Arginine and proline metabolism: 13, 11
- Oxidative Phosphorylation: 12, 15
- Nicotinate and nicotinamide metabolism: 12, 11
- Pentose phosphate pathway: 12, 11
- Cysteine and methionine metabolism: 12, 11
- Pantothenate and CoA biosynthesis: 11, 6
- Histidine metabolism: 11, 10
- Folate biosynthesis: 11, 3
- Fatty acid biosynthesis: 11, 11
- Ubiquinone and other terpenoid-quinone biosynthesis: 11, 4
- Terpenoid backbone biosynthesis: 10, 5
- Lipopolysaccharide Biosynthesis / Recycling: 10, 0
- Riboflavin metabolism: 9, 4
- Valine, leucine and isoleucine degradation: 9, 17
- Citrate cycle (TCA cycle): 8, 8
- Valine, leucine and isoleucine biosynthesis: 8, 6
- Propanoate metabolism: 8, 9
- Lysine biosynthesis: 8, 3
- Fatty Acid Degradation: 7, 20
- Amino sugar and nucleotide sugar metabolism: 7, 4
- Transport, Inner Membrane: 7, 7
- Streptomycin biosynthesis: 6, 8
- Pyruvate metabolism: 6, 7
- Thiamine metabolism: 5, 4
- Glyoxylate and dicarboxylate metabolism: 5, 5
- Peptidoglycan biosynthesis: 5, 4
- Cofactor and Prosthetic Group Biosynthesis: 5, 2
- One carbon pool by folate: 5, 1
- Alternate Carbon Metabolism: 4, 4
- Tyrosine metabolism: 4, 4
- Inorganic Ion Transport and Metabolism: 4, 2
- Methane metabolism: 4, 7
- Sulfur metabolism: 4, 2
- L-lysine biosynthesis V: 4, 4
- beta-Alanine metabolism: 4, 5
- Glycerolipid metabolism: 4, 12
- Starch and sucrose metabolism: 3, 2
- Carotenoid biosynthesis: 3, 1
- Fructose and mannose metabolism: 3, 3
- Inositol phosphate metabolism: 3, 3
- D-Glutamine and D-glutamate metabolism: 3, 0
- Benzoate degradation: 2, 2
- Cysteine Metabolism: 2, 2
- Pentose and glucuronate interconversions: 2, 2
- Threonine and Lysine Metabolism: 2, 1
- superpathway of chorismate metabolism: 2, 1
- Lysine degradation: 2, 6
- Citric Acid Cycle: 2, 3
- Glutathione metabolism: 2, 5
- Phenylalanine metabolism: 2, 9
- adenosylcobalamin biosynthesis II (aerobic): 2, 2
- aerobic respiration I (cytochrome c): 2, 6
- Vitamin B6 metabolism: 2, 4
- long-chain fatty acid activation: 2, 5
- Valine, leucine, and isoleucine metabolism: 2, 8
- Transport, extracellular: 2, 1
- Lipid A-core biosynthesis (E. coli K-12): 2, 0
- Caffeine metabolism: 2, 0
- Fatty Acid Metabolism: 2, 0
- Biosynthesis of siderophore group nonribosomal peptides: 1, 1
- (aminomethyl)phosphonate degradation: 1, 1
- Transport, Vacuolar: 1, 0
- Purine and Pyrimidine Biosynthesis: 1, 1
- Cyanoamino acid metabolism: 1, 1
- glycerol degradation I: 1, 1
- Peptidoglycan Metabolism: 1, 3
- Synthesis and degradation of ketone bodies: 1, 1
- 1,3-propanediol biosynthesis (engineered): 1, 1
- Lipoic acid metabolism: 1, 5
- superoxide radicals degradation: 1, 1
- Galactose metabolism: 1, 1
- Oxidoreduction of electron transfer metabolites: 1, 10
- Alanine and Aspartate Metabolism: 1, 1
- Lipids: 1, 5
- Biotin metabolism: 1, 1
- Butanoate metabolism: 1, 6
- enterobacterial common antigen biosynthesis: 1, 1
- pyruvate fermentation to hexanol (engineered): 1, 5
- Carbon fixation in photosynthetic organisms: 1, 2
- pyruvate to cytochrome bo oxidase electron transfer: 1, 1
- Methionine and cysteine metabolism: 1, 1
- Central Metabolism: 1, 4
- Carbon fixation pathways in prokaryotes: 1, 3
- arsenic detoxification (mammals): 1, 2
- superpathway of histidine, purine, and pyrimidine biosynthesis: 1, 1
- superpathway of purine nucleotides de novo biosynthesis II: 1, 1
- beta-alanine biosynthesis II: 1, 1
- Fatty acid activation: 1, 5
- Fatty acid synthesis: 1, 0
- L-lysine biosynthesis I: 1, 0
- D-Alanine metabolism: 1, 0
- heptadecane biosynthesis: 1, 0
- Teichoic acid biosynthesis: 1, 0
- Channel-type facilitator: 1, 0
- superpathway of phospholipid biosynthesis I (bacteria): 1, 0
- L-lysine degradation VI: 1, 0
- Nucleotide Metabolism: 1, 0
- L-leucine degradation I: 1, 0
- Chloroalkane and chloroalkene degradation: 1, 0
- Toluene degradation: 1, 0
- superpathway of (Kdo)2-lipid A biosynthesis: 1, 0

Biomass reaction GramNegativeBiomass auto biomass: 35.5403 H2O + 40.1102 ATP + 0.00309647 NAD + 0.00309647 NADP + 0.00309647 CoA + 0.00309647 FAD + 0.00309647 Pyridoxal phosphate + 0.00309647 S-Adenosyl-L-methionine + 0.219088 L-Glutamate + 0.00309647 Heme + 0.00309647 Mn2+ + 0.50987 Glycine + 0.00309647 Zn2+ + 0.427934 L-Alanine + 0.135407 GTP + 0.285438 L-Lysine + 0.200831 L-Aspartate + 0.00309647 GSH + 0.00309647 Sulfate + 0.246697 L-Arginine + 0.0841036 CTP + 0.219088 L-Glutamine + 0.179456 L-Serine + 0.00309647 TPP + 0.00309647 Cu2+ + 0.127801 L-Methionine + 0.0908319 UTP + 0.00309647 Ca2+ + 0.0472019 L-Tryptophan + 0.154519 L-Phenylalanine + 0.120677 L-Tyrosine + 0.0761465 L-Cysteine + 0.00309647 Tetrahydrofolate + 0.00309647 Cl- + 0.375389 L-Leucine + 0.020285 dATP + 0.00309647 Putrescine + 0.0792636 L-Histidine + 0.184355 L-Proline + 0.200831 L-Asparagine + 0.00309647 Co2+ + 0.352233 L-Valine + 0.211073 L-Threonine + 0.00309647 Calomide + 0.00309647 10-Formyltetrahydrofolate + 0.00309647 K+ + 0.00309647 Riboflavin + 0.0117608 dGTP + 0.00309647 Mg + 0.00309647 Spermidine + 0.241799 L-Isoleucine + 0.00309647 5-Methyltetrahydrofolate + 0.0117608 dCTP + 0.020285 TTP + 0.00309647 Siroheme + 0.0250106 Bactoprenyl diphosphate + 0.00309647 Fe2+ + 0.00309647 fe3 + 0.00309647 ACP + 0.00309647 2-Demethylmenaquinone 8 + 0.0250106 core oligosaccharide lipid A + 0.00309647 Menaquinone 8 + 0.010648 phosphatidylethanolamine dioctadecanoyl + 0.010648 Phosphatidylglycerol dioctadecanoyl + 0.00309647 Ubiquinone-8 + 0.0250106 Peptidoglycan polymer (n subunits) + 0.010648 Diisoheptadecanoylphosphatidylethanolamine + 0.010648 Dianteisoheptadecanoylphosphatidylethanolamine + 0.010648 Diisoheptadecanoylphosphatidylglycerol + 0.010648 Dianteisoheptadecanoylphosphatidylglycerol + 0.010648 Stearoylcardiolipin (B. subtilis) + 0.010648 Isoheptadecanoylcardiolipin (B. subtilis) + 0.010648 Anteisoheptadecanoylcardiolipin (B. subtilis) + Protein biosynthesis + DNA replication + RNA transcription => 40 ADP + 39.9969 Phosphate + 0.48461 PPi + 40 H+ + 0.00309647 Dimethylbenzimidazole + 0.00309647 Cobinamide + Biomass + 0.00309647 apo-ACP + 0.0250106 Peptidoglycan polymer (n-1 subunits)